Pathway: Other types of O-glycan biosynthesis - Mycolicibacterium chitae
KEGG pathway mcht00514
Organism: Mycolicibacterium chitae (Prokaryotes > Bacteria > Actinomycetota > Mycolicibacterium)
The steps and any description are KEGG's general ones. This genome's genes are matched to them by orthology.
Class: Metabolism > Glycan biosynthesis and metabolism

O-linked glycosylation is the attachment of monosaccharides to the hydroxyl groups of amino acids, mostly serine and threonine, and is found in eukaryotes, archaea and bacteria. O-glycans exhibit diverse types of modifications where the innermost monosaccharide is N-acetylgalactosamine (map00512), mannose in mammals (map00515), and others (this map) including N-acetylglucosamine, fucose, glucose, galactose, mannose in yeast and arabinose in plants.

Reactions:
- Dolichyl phosphate D-mannose + [Protein]-L-serine <=> Dolichyl phosphate + G13027 (R07620, EC 2.4.1.109). Catalysed by dolichyl-phosphate-mannose-protein mannosyltransferase: MCHIJ_23940.
